Organism: Trifolium pratense
Source: MapMan bin assignment (PLAZA 5.0)

Ribosomal protein S6 (2):
TPR.G24283, TPR.G38376

S6K-dependent protein translation regulator (3):
TPR.G16199, TPR.G37510, TPR.G37517

MapMan bin: Multi-process regulation > TOR (Target Of Rapamycin) signalling > TOR kinase substrates
Identifier: 27.10.2
Parent bin: Multi-process regulation > TOR (Target Of Rapamycin) signalling
Child terms with annotated genes: Multi-process regulation > TOR (Target Of Rapamycin) signalling > TOR kinase substrates > TOR-dependent ribosomal protein S6 kinase (S6K) (2); Multi-process regulation > TOR (Target Of Rapamycin) signalling > TOR kinase substrates > S6K-dependent protein translation regulator (MRF) (3)
